A KEGG organism pathway
Organism: Maridesulfovibrio salexigens (Prokaryotes > Bacteria > Thermodesulfobacteriota > Maridesulfovibrio)
Derived from the reference map by orthology, which does not show that the pathway is active here.

Reactions
- Glutathione => Cys-Gly + L-Glutamate. Glutathione + H2O <=> Cys-Gly + L-Glutamate (R00494, EC 3.4.19.13). Catalysed by gamma-glutamyltranspeptidase / glutathione hydrolase: Desal_0669.
- Cys-Gly => Glycine + L-Cysteine. Cys-Gly + H2O <=> L-Cysteine + Glycine (R00899, EC 3.4.11.1). Catalysed by leucyl aminopeptidase: Desal_3194.
- Glutathione + L-Amino acid => (5-L-Glutamyl)-L-amino acid + Cys-Gly. Glutathione + L-Amino acid <=> Cys-Gly + (5-L-Glutamyl)-L-amino acid (R01262, EC 2.3.2.2). Catalysed by gamma-glutamyltranspeptidase / glutathione hydrolase: Desal_0669.
- R-S-Glutathione => R-S-Cysteinylglycine + L-Glutamate. R-S-Glutathione + H2O <=> R-S-Cysteinylglycine + L-Glutamate (R03916, EC 2.3.2.2). Catalysed by gamma-glutamyltranspeptidase / glutathione hydrolase: Desal_0669.
- R-S-Cysteinylglycine => S-Substituted L-cysteine + Glycine. R-S-Cysteinylglycine + H2O <=> S-Substituted L-cysteine + Glycine (R04951, EC 3.4.11.1). Catalysed by leucyl aminopeptidase: Desal_3194.
- NADP+ => NADPH. Isocitrate + NADP+ <=> 2-Oxoglutarate + CO2 + NADPH + H+ (R00267, EC 1.1.1.42). Catalysed by isocitrate dehydrogenase: Desal_1093.

The pathway described above: Glutathione metabolism - Maridesulfovibrio salexigens
KEGG pathway dsa00480
Class: Metabolism > Metabolism of other amino acids
